Carbohydrate-active enzymes of one genome, by CAZy family (locus or protein name [GenBank protein]).
Glycoside Hydrolases (GH) in 40 proteins; GlycosylTransferases (GT) in 37 proteins; Polysaccharide Lyases (PL) in 7 proteins; Carbohydrate Esterases (CE) in 7 proteins; Auxiliary Activitys (AA) in 1 proteins; Carbohydrate-Binding Modules (CBM) in 8 proteins

GH1 (1): CH59_588 [AJI90809.1]
GH2 (1): CH59_183 (LacZ) [AJI91533.1]
GH3 (3): CH59_221 (NagZ) [AJI92735.1]; CH59_3685 (BglB) [AJI91378.1]; CH59_1249 [AJI90728.1]
GH4 (1): CH59_2261 [AJI90259.1]
GH5 (1): CH59_1109 [AJI90819.1]
GH8 (1): CH59_1946 (BcsZ) (fragment) [AJI90335.1]
GH13 (2): CH59_2452 (TreC) [AJI90920.1]; CH59_2036 [AJI90297.1]
GH20 (1): CH59_3512 (ChB) [AJI93268.1]
GH23 (4): CH59_3151 [AJI93552.1]; CH59_1410 [AJI92396.1]; CH59_911 [AJI93228.1]; CH59_4271 [AJI90191.1]
GH23+CBM50+CBM50 (1): CH59_775 [AJI92040.1]
GH24 (1): CH59_4026 (A17) [AJI89831.1]
GH31 (1): CH59_1018 [AJI92587.1]
GH36 (1): CH59_270 (RafA) [AJI93090.1]
GH42 (1): CH59_1014 [AJI92921.1]
GH53 (1): CH59_1013 [AJI90099.1]
GH73 (1): CH59_3359 (FlgJ) [AJI92530.1]
GH77 (1): CH59_2218 (MalQ) [AJI89872.1]
GH94 (1): CH59_1255 [AJI91275.1]
GH102 (1): CH59_837 (MltA) [AJI92855.1]
GH103 (2): CH59_4042 [AJI90428.1]; CH59_3118 (MltB) [AJI92576.1]
GH105 (1): CH59_1027 [AJI93002.1]
GH130 (1): CH59_14 [AJI89544.1]
GH154 (1): CH59_1024 [AJI90180.1]
GH192 (1): CH59_1257 [AJI90046.1]
GHnc (5): CH59_898 [AJI93407.1]; CH59_364 [AJI93015.1]; CH59_895 [AJI90325.1]; CH59_360 [AJI92178.1]; CH59_232 [AJI90442.1]
GT1 (1): CH59_4145 [AJI92104.1]
GT2 (7): CH59_4147 [AJI89597.1]; CH59_2279 [AJI91017.1]; CH59_2148 [AJI91215.1]; CH59_2967 [AJI92706.1]; CH59_4255 (ArnC) [AJI91292.1]; CH59_2956 [AJI93065.1]; CH59_3750 (PgaC) [AJI90131.1]
GT4 (2): CH59_2958 [AJI93119.1]; CH59_2961 [AJI90016.1]
GT5 (1): CH59_1886 (GlgA) [AJI91079.1]
GT9 (4): CH59_1445 (RfaQ) [AJI91832.1]; CH59_2278 [AJI92510.1]; CH59_2151 (WaaF) [AJI93222.1]; CH59_2150 (WaaC) [AJI92813.1]
GT19 (1): CH59_802 (LpxB) [AJI92683.1]
GT25 (1): CH59_459 [AJI93490.1]
GT26 (1): CH59_1798 [AJI90594.1]
GT28 (1): CH59_1309 (MurG) [AJI89775.1]
GT30 (1): CH59_2149 [AJI92657.1]
GT35 (3): CH59_2216 (MalP) (fragment) [AJI89759.1]; CH59_1885 (GlgP) [AJI91878.1]; CH59_2217 (GlgP) (fragment) [AJI91615.1]
GT41 (1): CH59_2846 [AJI91318.1]
GT51 (4): CH59_2655 (MrcB) [AJI90200.1]; CH59_2237 [AJI92201.1]; CH59_3442 [AJI93176.1]; CH59_2494 (MtgA) [AJI92847.1]
GT56 (1): CH59_1800 [AJI92779.1]
GT60 (1): CH59_3123 [AJI93079.1]
GT83 (1): CH59_4252 [AJI91484.1]
GT108 (1): CH59_13 [AJI90832.1]
GT119 (2): CH59_1310 (FtsW) [AJI93578.1]; CH59_3476 (MrdB) [AJI92429.1]
GT120 (1): CH59_1799 [AJI91487.1]
GT121 (1): CH59_1444 [AJI89836.1]
GT135 (1): CH59_2960 (fragment) [AJI91191.1]
PL2 (2): CH59_111 [AJI89590.1]; CH59_1943 (PelY) [AJI91479.1]
PL8 (1): CH59_1039 [AJI92477.1]
PL17 (1): CH59_2572 [AJI90463.1]
PL22 (1): CH59_121 (OgL) [AJI92245.1]
PL38 (2): CH59_2578 [AJI91798.1]; CH59_2573 [AJI92140.1]
CE4 (2): CH59_767 (fragment) [AJI91635.1]; CH59_3523 [AJI89947.1]
CE4+GH153 (1): CH59_3749 (PgaB) [AJI92408.1]
CE8 (1): CH59_1439 (PemA) [AJI90457.1]
CE9 (2): CH59_3503 (NagA) [AJI93457.1]; CH59_1029 (NagA) [AJI91956.1]
CE11 (1): CH59_1303 (LpxC) [AJI92137.1]
AA10 (1): CH59_2828 [AJI89928.1]
CBM32 (1): CH59_1942 [AJI93127.1]
CBM34+GH13 (1): CH59_2861 [AJI90902.1]
CBM48+GH13 (2): CH59_1888 (GlgX) [AJI91011.1]; CH59_1889 (GlgB) [AJI91751.1]
CBM50 (2): CH59_4061 [AJI93573.1]; CH59_2693 [AJI90066.1]
CBM50+CBM50 (1): CH59_1491 [AJI93279.1]

The entry described above is Yersinia pestis PBM19.